Organism: Vaccinium macrocarpon
Source: MapMan bin assignment (PLAZA 5.0)

Genes assigned to this bin (1):
- vmacro09084

MapMan bin: Carbohydrate metabolism > oligosaccharide metabolism > raffinose alpha-galactosidase
Identifier: 3.4.4
Parent bin: Carbohydrate metabolism > oligosaccharide metabolism
